Pathway: Pyruvate metabolism - Marinicellulosiphila megalodicopiae
KEGG pathway mmeg00620
Organism: Marinicellulosiphila megalodicopiae (Prokaryotes > Bacteria > other Gammaproteobacteria > Marinicellulosiphila)
The steps and any description are KEGG's general ones. This genome's genes are matched to them by orthology.
Only part of this genome's gene assignments is listed here.
Class: Metabolism > Carbohydrate metabolism

[Reactions]
Pyruvate + Thiamin diphosphate => 2-(alpha-Hydroxyethyl)thiamine diphosphate. Pyruvate + Thiamin diphosphate <=> 2-(alpha-Hydroxyethyl)thiamine diphosphate + CO2 (R00014, EC 1.2.4.1). Catalysed by pyruvate dehydrogenase E1 component: TYM08_P2323.
2-(alpha-Hydroxyethyl)thiamine diphosphate + Enzyme N6-(lipoyl)lysine <=> [Dihydrolipoyllysine-residue acetyltransferase] S-acetyldihydrolipoyllysine + Thiamin diphosphate (R03270, EC 1.2.4.1). Catalysed by pyruvate dehydrogenase E1 component: TYM08_P2323.
Acetyl-CoA => Malonyl-CoA. ATP + Acetyl-CoA + HCO3- <=> ADP + Orthophosphate + Malonyl-CoA (R00742, EC 6.4.1.2). Catalysed by acetyl-CoA carboxylase, biotin carboxylase subunit: TYM08_P0740.
(S)-Lactate <=> Pyruvate. (S)-Lactate + NAD+ <=> Pyruvate + NADH + H+ (R00703, EC 1.1.1.27). Catalysed by L-lactate dehydrogenase: TYM08_P0157.
